A KEGG organism pathway
Organism: Couchioplanes caeruleus (Prokaryotes > Bacteria > Actinomycetota > Couchioplanes)
The steps and any description are KEGG's general ones. This genome's genes are matched to them by orthology.

Reactions:
5-Fluoromuconolactone => 2-Maleylacetate. 5-Fluoromuconolactone + H2O <=> 2-Maleylacetate + Hydrofluoric acid (R08120, EC 3.1.1.45). Catalysed by carboxymethylenebutenolidase: COUCH_02055.
4-Fluoromuconolactone => 2-Maleylacetate. 4-Fluoromuconolactone + H2O <=> 2-Maleylacetate + Hydrofluoric acid (R08121, EC 3.1.1.45). Catalysed by carboxymethylenebutenolidase: COUCH_02055.

Name of this pathway: Fluorobenzoate degradation - Couchioplanes caeruleus
KEGG pathway ccaz00364
Class: Metabolism > Xenobiotics biodegradation and metabolism
